Pathway: Carbon fixation in photosynthetic organisms - Acidithiobacillus ferrooxidans ATCC 53993
KEGG pathway afe00710
Organism: Acidithiobacillus ferrooxidans ATCC 53993 (Prokaryotes > Bacteria > other Pseudomonadota > Acidithiobacillus)
Genes are placed on KEGG's reference pathway by orthology. The organism may not use every step.
Class: Metabolism > Energy metabolism

Reductive pentose phosphate cycle (Calvin cycle) (module M00165, complete in this genome):
1. CO2 + D-Ribulose 1,5-bisphosphate => 3-Phospho-D-glycerate. D-Ribulose 1,5-bisphosphate + CO2 + H2O <=> 2 3-Phospho-D-glycerate (R00024, EC 4.1.1.39). Catalysed by ribulose-bisphosphate carboxylase large chain: Lferr_1389, Lferr_1814, Lferr_2660; ribulose-bisphosphate carboxylase small chain: Lferr_1388, Lferr_2661.
2. 3-Phospho-D-glycerate => 3-Phospho-D-glyceroyl phosphate. ATP + 3-Phospho-D-glycerate <=> ADP + 3-Phospho-D-glyceroyl phosphate (R01512, EC 2.7.2.3). Catalysed by phosphoglycerate kinase: Lferr_2851.
3. 3-Phospho-D-glyceroyl phosphate => D-Glyceraldehyde 3-phosphate. D-Glyceraldehyde 3-phosphate + Orthophosphate + NAD+ <=> 3-Phospho-D-glyceroyl phosphate + NADH + H+ (R01061, EC 1.2.1.12). Catalysed by glyceraldehyde 3-phosphate dehydrogenase (phosphorylating): Lferr_2852.
4. D-Glyceraldehyde 3-phosphate <=> Glycerone phosphate (R01015, EC 5.3.1.1). Catalysed by triosephosphate isomerase (TIM): Lferr_2259.
5. D-Glyceraldehyde 3-phosphate + Glycerone phosphate => D-Fructose 1,6-bisphosphate. D-Fructose 1,6-bisphosphate <=> Glycerone phosphate + D-Glyceraldehyde 3-phosphate (R01068, EC 4.1.2.13). Catalysed by fructose-bisphosphate aldolase, class II: Lferr_1374, Lferr_2849.
6. D-Fructose 1,6-bisphosphate => D-Fructose 6-phosphate. D-Fructose 1,6-bisphosphate + H2O <=> D-Fructose 6-phosphate + Orthophosphate (R00762, EC 3.1.3.11). Catalysed by fructose-1,6-bisphosphatase II: Lferr_2854; fructose-1,6-bisphosphatase I: Lferr_0368.
7. D-Fructose 6-phosphate + D-Glyceraldehyde 3-phosphate <=> D-Erythrose 4-phosphate + D-Xylulose 5-phosphate (R01067, EC 2.2.1.1). Catalysed by transketolase: Lferr_1522, Lferr_2853.
8. D-Erythrose 4-phosphate + Glycerone phosphate => Sedoheptulose 1,7-bisphosphate. Sedoheptulose 1,7-bisphosphate <=> Glycerone phosphate + D-Erythrose 4-phosphate (R01829, EC 4.1.2.13). Catalysed by fructose-bisphosphate aldolase, class II: Lferr_1374, Lferr_2849.
9. From the product of step 7: D-Erythrose 4-phosphate + D-Fructose 6-phosphate => Sedoheptulose 7-phosphate + D-Glyceraldehyde 3-phosphate. Sedoheptulose 7-phosphate + D-Glyceraldehyde 3-phosphate <=> D-Erythrose 4-phosphate + D-Fructose 6-phosphate (R08575, EC 2.2.1.2). Catalysed by transaldolase: Lferr_0581.
10. From the product of step 8: Sedoheptulose 1,7-bisphosphate => Sedoheptulose 7-phosphate. Reaction R01845. No gene is listed for this step.
11. Sedoheptulose 7-phosphate + D-Glyceraldehyde 3-phosphate <=> D-Ribose 5-phosphate + D-Xylulose 5-phosphate (R01641, EC 2.2.1.1). Catalysed by transketolase: Lferr_1522, Lferr_2853.
12. D-Ribose 5-phosphate <=> D-Ribulose 5-phosphate (R01056, EC 5.3.1.6). Catalysed by ribose 5-phosphate isomerase A: Lferr_0779.
13. From the product of step 11: D-Xylulose 5-phosphate => D-Ribulose 5-phosphate. D-Ribulose 5-phosphate <=> D-Xylulose 5-phosphate (R01529, EC 5.1.3.1). Catalysed by ribulose-phosphate 3-epimerase: Lferr_2848.
14. D-Ribulose 5-phosphate => D-Ribulose 1,5-bisphosphate. ATP + D-Ribulose 5-phosphate <=> ADP + D-Ribulose 1,5-bisphosphate (R01523, EC 2.7.1.19). Catalysed by phosphoribulokinase: Lferr_0693.

CAM (Crassulacean acid metabolism), dark (module M00168, complete in this genome):
1. Phosphoenolpyruvate + CO2 => Oxaloacetate. Orthophosphate + Oxaloacetate <=> H2O + Phosphoenolpyruvate + CO2 (R00345, EC 4.1.1.31). Catalysed by phosphoenolpyruvate carboxylase: Lferr_1558.
2. Oxaloacetate => (S)-Malate. (S)-Malate + NAD+ <=> Oxaloacetate + NADH + H+ (R00342, EC 1.1.1.37). Catalysed by malate dehydrogenase: Lferr_2610.

Further reactions:
(S)-Malate <=> Pyruvate + CO2. (S)-Malate + NADP+ <=> Pyruvate + CO2 + NADPH + H+ (R00216, EC 1.1.1.40). Catalysed by malate dehydrogenase (oxaloacetate-decarboxylating)(NADP+): Lferr_0809.

Compounds on the reference map, across all species:
H2O; CO2; Pyruvate; Oxaloacetate; L-Alanine; L-Aspartate; Phosphoenolpyruvate; D-Fructose 6-phosphate; Glycerone phosphate; D-Ribose 5-phosphate; D-Glyceraldehyde 3-phosphate; (S)-Malate; 3-Phospho-D-glycerate; D-Ribulose 5-phosphate; D-Xylulose 5-phosphate; 3-Phospho-D-glyceroyl phosphate; D-Erythrose 4-phosphate; D-Fructose 1,6-bisphosphate; Sedoheptulose 1,7-bisphosphate; D-Ribulose 1,5-bisphosphate; Sedoheptulose 7-phosphate

Modules complete in this genome:
CAM (Crassulacean acid metabolism), dark (M00168)
Reductive pentose phosphate cycle (Calvin cycle) (M00165)

Related pathways:
Glycolysis / Gluconeogenesis; Phenylalanine, tyrosine and tryptophan biosynthesis; Glyoxylate and dicarboxylate metabolism; Other carbon fixation pathways
